# Cell cycle organisation > organellar DNA replication > DNA recombination > recombination mediator (Whirly)

Organism: Utricularia gibba
Source: MapMan bin assignment (PLAZA 5.0)

Genes assigned to this bin (1):
- unitig_578.g16113

Identifier: 13.5.7.1
Parent bin: Cell cycle organisation > organellar DNA replication > DNA recombination
